Organism: Caballeronia ptereochthonis. Proteins placed by automatic annotation (unreviewed entries).

Sub-pathway: L-serine from 3-phospho-D-glycerate
Step 2 of 3: phosphoserine transaminase (EC 2.6.1.52). Genes: serC (AWB83_06024, A0A158DWX0)
  O-phospho-L-serine + 2-oxoglutarate = 3-phosphooxypyruvate + L-glutamate [RHEA:14329]
  4-(phosphooxy)-L-threonine + 2-oxoglutarate = (R)-3-hydroxy-2-oxo-4-phosphooxybutanoate + L-glutamate [RHEA:16573]
Step 3 of 3: phosphoserine phosphatase (EC 3.1.3.3). Genes: AWB83_06218 (A0A158E2W6)
  O-phospho-D-serine + H2O = D-serine + phosphate [RHEA:24873]
  O-phospho-L-serine + H2O = L-serine + phosphate [RHEA:21208]

Pathway: L-serine biosynthesis (amino-acid biosynthesis) in Caballeronia ptereochthonis.
